Gluconeogenesis in Leishmania infantum

Class: Carbohydrate biosynthesis. Proteins placed by automatic annotation (unreviewed entries).

Member: triose-phosphate isomerase (EC 5.3.1.1). Genes: LINJ_24_0870 (A4I0S4)
  D-glyceraldehyde 3-phosphate = dihydroxyacetone phosphate [RHEA:18585]
Member: phosphoenolpyruvate carboxykinase (ATP) (EC 4.1.1.49). Genes: LINJ_27_1710 (A4I2Y7)
  oxaloacetate + ATP = phosphoenolpyruvate + ADP + CO2 [RHEA:18617]
